Organism: Winmispira thermophila DSM 6578. Proteins placed by automatic annotation (unreviewed entries).

Sub-pathway: 2-hydroxy-3-oxobutyl phosphate from D-ribulose 5-phosphate
Step 1 of 1: 3,4-dihydroxy-2-butanone-4-phosphate synthase (EC 4.1.99.12); GTP cyclohydrolase II (EC 3.5.4.25). Genes: ribBA (Spith_0467, G0GF50)
  D-ribulose 5-phosphate = (2S)-2-hydroxy-3-oxobutyl phosphate + formate + H(+) [RHEA:18457]
  GTP + 4 H2O = 2,5-diamino-6-hydroxy-4-(5-phosphoribosylamino)-pyrimidine + formate + 2 phosphate + 3 H(+) [RHEA:23704]

Sub-pathway: 5-amino-6-(D-ribitylamino)uracil from GTP
Step 2 of 4: diaminohydroxyphosphoribosylaminopyrimidine deaminase (EC 3.5.4.26); 5-amino-6-(5-phosphoribosylamino)uracil reductase (EC 1.1.1.193). Genes: Spith_0465 (G0GF48)
  2,5-diamino-6-hydroxy-4-(5-phosphoribosylamino)-pyrimidine + H2O + H(+) = 5-amino-6-(5-phospho-D-ribosylamino)uracil + NH4(+) [RHEA:21868]
  5-amino-6-(5-phospho-D-ribitylamino)uracil + NADP(+) = 5-amino-6-(5-phospho-D-ribosylamino)uracil + NADPH + H(+) [RHEA:17845]

Sub-pathway: riboflavin from 2-hydroxy-3-oxobutyl phosphate and 5-amino-6-(D-ribitylamino)uracil
Step 1 of 2: 6,7-dimethyl-8-ribityllumazine synthase (EC 2.5.1.78). Genes: ribH (Spith_0468, G0GF51)
  (2S)-2-hydroxy-3-oxobutyl phosphate + 5-amino-6-(D-ribitylamino)uracil = 6,7-dimethyl-8-(1-D-ribityl)lumazine + phosphate + 2 H2O + H(+) [RHEA:26152]

Pathway: riboflavin biosynthesis (cofactor biosynthesis) in Winmispira thermophila DSM 6578.
